# Nitrogen metabolism - Streptococcus parapneumoniae
KEGG pathway spam00910
Organism: Streptococcus parapneumoniae (Prokaryotes > Bacteria > Bacilli > Streptococcus)
Genes are placed on KEGG's reference pathway by orthology. The organism may not use every step.
Only part of this genome's gene assignments is listed here.
Class: Metabolism > Energy metabolism

The biological process of the nitrogen cycle is a complex interplay among different microorganisms catalyzing different reactions, where nitrogen is found in various oxidation states ranging from +5 in nitrate to -3 in ammonia. The core nitrogen cycle involves four reduction pathways and two oxidation pathways. Nitrogen fixation is the process of reducing atmospheric molecular nitrogen to ammonia, a biologically useful reduced form incorporated into amino acids and other vital compounds. The ability of fixing atmospheric nitrogen by the nitrogenase enzyme complex is present in restricted prokaryotes (diazotrophs). The other reduction pathways are assimilatory nitrate reduction and dissimilatory nitrate reduction both for conversion to ammonia, and denitrification. Denitrification is a respiration in which nitrate or nitrite is reduced as a terminal electron acceptor under low oxygen or anoxic conditions, producing gaseous nitrogen compounds (N2, NO and N2O) to the atmosphere. The two oxidation pathways are nitrification and anaerobic ammonium oxidation (anammox). Nitrification is the oxidation of ammonia (NH3) with oxygen into nitrite followed by the oxidation of nitrite into nitrate. The first step is performed by ammonia-oxidizing microorganisms (e.g., Nitrosomonas and Nitrosococcus) and the second step by nitrite-oxidizing microorganisms (e.g., Nitrobacter). Anammox is a biochemical process of oxidizing ammonium (NH4+) into dinitrogen gas (N2) using nitrite as an electron acceptor. It occurs in the anammoxosome, a membrane bound compartment inside the cytoplasm, of anammox bacteria (e.g., Planctomycetes).

## Reactions
* Ammonia => L-Glutamine. ATP + L-Glutamate + Ammonia <=> ADP + Orthophosphate + L-Glutamine (R00253, EC 6.3.1.2). Catalysed by glutamine synthetase: glnA (SP4011_17820).
* L-Glutamate <=> Ammonia. L-Glutamate + NADP+ + H2O <=> 2-Oxoglutarate + Ammonia + NADPH + H+ (R00248, EC 1.4.1.4). Catalysed by glutamate dehydrogenase (NADP+): gdhA (SP4011_08520).
